Organism: Arenibacter palladensis. Proteins placed by automatic annotation (unreviewed entries).

Sub-pathway: (R)-pantoate from 3-methyl-2-oxobutanoate
Step 1 of 2: 3-methyl-2-oxobutanoate hydroxymethyltransferase (EC 2.1.2.11). Genes: panB (SAMN03080594_11094, A0A1M5G3Q3)
  (6R)-5,10-methylene-5,6,7,8-tetrahydrofolate + 3-methyl-2-oxobutanoate + H2O = 2-dehydropantoate + (6S)-5,6,7,8-tetrahydrofolate [RHEA:11824]

Sub-pathway: beta-alanine from L-aspartate
Step 1 of 1: aspartate 1-decarboxylase (EC 4.1.1.11). Genes: panD (SAMN03080594_101825, A0A1M4V333)
  L-aspartate + H(+) = beta-alanine + CO2 [RHEA:19497]

Sub-pathway: (R)-pantothenate from (R)-pantoate and beta-alanine
Step 1 of 1: pantoate--beta-alanine ligase (AMP-forming) (EC 6.3.2.1). Genes: panC (SAMN03080594_101826, A0A1M4V3A4)
  (R)-pantoate + beta-alanine + ATP = (R)-pantothenate + AMP + diphosphate + H(+) [RHEA:10912]

Pathway: (R)-pantothenate biosynthesis (cofactor biosynthesis) in Arenibacter palladensis.
